Organism: Tolumonas osonensis. Proteins placed by automatic annotation (unreviewed entries).

Sub-pathway: S-adenosyl-L-methionine from L-methionine
Step 1 of 1: methionine adenosyltransferase (EC 2.5.1.6). Genes: metK (HNR75_001723, A0A841GKE8)
  L-methionine + ATP + H2O = S-adenosyl-L-methionine + phosphate + diphosphate [RHEA:21080]

Pathway: S-adenosyl-L-methionine biosynthesis (amino-acid biosynthesis) in Tolumonas osonensis.
